Ubiquinone and other terpenoid-quinone biosynthesis in Enterobacter chuandaensis
Subsystem of 2339233.3 (emmamglass/ProbioticsAndWomensHealth), a genome-scale metabolic model of Enterobacter chuandaensis. It holds 31 reactions and 42 genes.
The model file names no subsystems; reactions are grouped by the subsystem or pathway that their identifiers have in BiGG, VMH, KEGG or MetaCyc, so a group may be only a fragment of its pathway.
Identifiers like ebg:FAI37_14635 are KEGG genes, often of other species, which seem to stand in for this genome's matching genes.

1. Tyrosine Transaminase, EC 2.6.1.1, 2.6.1.5, 2.6.1.57
   L-Tyrosine + 2-Oxoglutarate <=> p-hydroxyphenylpyruvate + L-Glutamate  (cytosol)
   Genes: ebg:FAI37_14635 or eclx:LI66_01585 or ecln:ECNIH4_14915

2. 4-hydroxy-3-polyprenylbenzoate carboxy-lyase, EC 4.1.1.-
   2-Polyprenylphenol + CO2 <=> 4-Hydroxy-3-polyprenylbenzoate + H+  (cytosol)
   Genes: ecln:ECNIH4_21685 or ebg:FAI37_13480

3. Polyisopentenylpyrolinate:4-hydroxybenzoate nonaprenyltransferase, EC 2.5.1.-, 2.5.1.39
   Polyprenyl diphosphate + 4-Hydroxybenzoate <=> PPi + H+ + 4-Hydroxy-3-polyprenylbenzoate  (cytosol)
   Genes: ebg:FAI37_05280

4. Menf, EC 5.4.4.2, 5.4.99.6
   Chorismate <=> Isochorismate  (cytosol)
   Genes: xbo:XBJ1_2610 or ebg:FAI37_00720 or ebg:FAI37_13705

5. Sephchc Synthase, EC 2.2.1.9
   2-Oxoglutarate + H+ + Isochorismate => CO2 + 2-Succinyl-5-enolpyruvyl-6-hydroxy-3-cyclohexene-1-carboxylate  (cytosol)
   Genes: ebg:FAI37_13710

6. 5-Enolpyruvoyl-6-Hydroxy-2-Succinylcyclohex-3-Ene-1-Carboxylate Pyruvate-Lyase [(1R,6R)-6-Hydroxy-2-Succinylcyclohexa-2,4-Diene-1-Carboxylate-Forming], EC 4.2.99.20
   2-Succinyl-5-enolpyruvyl-6-hydroxy-3-cyclohexene-1-carboxylate => SHCHC + Pyruvate  (cytosol)
   Genes: bag:Bcoa_2399 or ebg:FAI37_13715 or chl:Chy400_0095

7. (1R,6R)-6-hydroxy-2-succinylcyclohexa-2,4-diene-1-carboxylate hydrolyase (2-succinylbenzoate-forming), EC 4.2.1.113
   SHCHC => H2O + Succinylbenzoate  (cytosol)
   Genes: ern:BFV67_15240

8. O-Succinylbenzoate:CoA ligase (AMP-forming), EC 6.2.1.26
   Succinylbenzoate + ATP + CoA => Succinylbenzoyl-CoA + PPi + AMP + H+  (cytosol)
   Genes: ebg:FAI37_13730

9. Naphthoate Synthase, EC 4.1.3.36
   H+ + Succinylbenzoyl-CoA <=> H2O + 1,4-Dihydroxy-2-naphthoyl-CoA  (cytosol)
   Genes: eau:DI57_03830

10. 1,4-dihydroxy-2-naphthoyl-CoA hydrolase, EC 3.1.2.28
   1,4-Dihydroxy-2-naphthoyl-CoA + H2O => 1-4-Dihydroxy-2-naphthoate + CoA + H+  (cytosol)
   Genes: ebg:FAI37_20015 or ege:EM595_0480 or amq:AMETH_6201

11. rxn04673, EC 2.5.1.-
   Phytyl diphosphate + 1-4-Dihydroxy-2-naphthoate => Demethylphylloquinone + CO2 + PPi + 2 H+  (cytosol)
   Genes: eau:DI57_19030

12. rxn04674, EC 2.1.1.163
   Demethylphylloquinone + S-Adenosyl-L-methionine => Vitamin K1 + S-Adenosyl-homocysteine + H+  (cytosol)
   Genes: sali:L593_04045 or ecle:ECNIH2_01655 or wfu:AXE80_00935

13. R05614, EC 2.1.1.64
   2-Octaprenyl-3-methyl-5-hydroxy-6-methoxy-1,4-benzoquinone + S-Adenosyl-L-methionine <=> Ubiquinone-8 + S-Adenosyl-homocysteine + 3 H+  (cytosol)
   Genes: eas:Entas_2970 or tpty:NCTC11468_02487 or sphm:G432_17560

14. S-Adenosyl-L-Methionine:3-(All-Trans-Octaprenyl)Benzene-1,2-Diol 2-O-Methyltransferase, EC 2.1.1.222
   2-Octaprenyl-6-hydroxyphenol + S-Adenosyl-L-methionine <=> 2-Octaprenyl-6-methoxyphenol + S-Adenosyl-homocysteine + H+  (cytosol)
   Genes: eas:Entas_2970 or tpty:NCTC11468_02487 or sphm:G432_17560

15. S-Adenosyl-L-Methionine:3-Polyprenylcatechol 1-O-Methyltransferase;, EC 2.1.1.-, 2.1.1.222
   3-Polyprenylcatechol + S-Adenosyl-L-methionine <=> S-Adenosyl-homocysteine + H+ + 2-Polyprenyl-6-methoxyphenol  (cytosol)
   Genes: eas:Entas_2970 or tpty:NCTC11468_02487 or sphm:G432_17560

16. R08781, EC 2.1.1.114, 2.1.1.64
   2-Polyprenyl-3-methyl-5-hydroxy-6-methoxy-1,4-benzoquinone + S-Adenosyl-L-methionine <=> S-Adenosyl-homocysteine + Q  (cytosol)
   Genes: eas:Entas_2970 or tpty:NCTC11468_02487 or sphm:G432_17560

17. R08774, EC 2.1.1.201
   S-Adenosyl-L-methionine + 2-Polyprenyl-6-methoxy-1,4-benzoquinone <=> 2-Polyprenyl-3-methyl-6-methoxy-1,4-benzoquinone + S-Adenosyl-homocysteine + H+  (cytosol)
   Genes: sali:L593_04045 or ecle:ECNIH2_01655 or wfu:AXE80_00935

18. S-Adenosyl-L-Methione:Demethylmenaquinone Methyltransferase, EC 2.1.1.163
   2dmmq7 + S-Adenosyl-L-methionine <=> S-Adenosyl-homocysteine + H+ + mql7  (cytosol)
   Genes: sali:L593_04045 or ecle:ECNIH2_01655 or wfu:AXE80_00935

19. S-adenosyl-L-methione:demethylmenaquinol methyltransferase, EC 2.1.1.163
   Demethylmenaquinol + S-Adenosyl-L-methionine <=> S-Adenosyl-homocysteine + H+ + Menaquinol  (cytosol)
   Genes: sali:L593_04045 or ecle:ECNIH2_01655 or wfu:AXE80_00935

20. Nadh:Menaquinone Oxidoreductase, EC 1.6.5.2
   NADH + H+ + mql7 <=> NAD + Menaquinol  (cytosol)
   Genes: ebg:FAI37_04345 or dgi:Desgi_2643 or esj:SJ05684_b55300 or rsp:RSP_3025 or ebg:FAI37_18820 or ecle:ECNIH2_08765 or ncn:BZZ01_16035 or dat:HRM2_16600

21. R08775, EC 1.14.13.-
   NADPH + O2 + 2-Polyprenyl-3-methyl-6-methoxy-1,4-benzoquinone <=> 2-Polyprenyl-3-methyl-5-hydroxy-6-methoxy-1,4-benzoquinone + H2O + NADP  (cytosol)
   Genes: ebg:FAI37_00385

22. R08773, EC 1.14.13.-
   2-Polyprenyl-6-methoxyphenol + O2 <=> 2-Polyprenyl-6-methoxy-1,4-benzoquinone + H2O  (cytosol)
   Genes: ebg:FAI37_10815

23. 4-Hydroxybenzoyl-CoA hydrolase, EC 3.1.2.23
   4-Hydroxybenzoyl-CoA + H2O => 4-Hydroxybenzoate + CoA + H+  (cytosol)
   Genes: sclo:SCLO_1003250 or hja:BST95_18820

24. All-Trans-Octaprenyl-Diphosphate:4-Hydroxybenzoate 3-Octaprenyltransferase, EC 2.5.1.-, 2.5.1.39
   4-Hydroxybenzoate + Farnesylfarnesylgeraniol => 3-Octaprenyl-4-hydroxybenzoate + PPi + H+  (cytosol)
   Genes: ebg:FAI37_05280

25. rxn03397_c, EC 2.1.1.201
   2-Octaprenyl-6-methoxy-1,4-benzoquinone + S-Adenosyl-L-methionine => 2-Octaprenyl-3-methyl-6-methoxy-1,4-benzoquinone + S-Adenosyl-homocysteine + H+  (cytosol)
   Genes: sali:L593_04045 or ecle:ECNIH2_01655 or wfu:AXE80_00935

26. 2-Octaprenyl-3-Methyl-6-Methoxy-1,4-Benzoquinone ,Nadph2:Oxygen Oxidoreductase, EC 1.14.13.-
   NADPH + O2 + 3 H+ + 2-Octaprenyl-3-methyl-6-methoxy-1,4-benzoquinone => 2-Octaprenyl-3-methyl-5-hydroxy-6-methoxy-1,4-benzoquinone + H2O + NADP  (cytosol)
   Genes: ebg:FAI37_00385

27. RXN-2562, EC 2.1.1.95
   delta-Tocopherol + S-Adenosyl-L-methionine => beta-Tocopherol + S-Adenosyl-homocysteine + H+  (cytosol)
   Genes: sphb:EP837_02656 or moc:BB934_00915

28. S-adenosyl-L-methionine:gamma-tocopherol 5-O-methyltransferase, EC 2.1.1.95
   gamma-Tocopherol + S-Adenosyl-L-methionine => Vitamin E + S-Adenosyl-homocysteine + H+  (cytosol)
   Genes: sphb:EP837_02656 or moc:BB934_00915

29. rxn03394, EC 1.14.13.-
   2-Octaprenylphenol + NADPH + O2 + H+ => 2-Octaprenyl-6-hydroxyphenol + H2O + NADP  (cytosol)
   Genes: ebg:FAI37_10820

30. 2-polyprenylphenol,NADPH:oxygen oxidoreductase (6-hydroxylating)
   NADPH + O2 + H+ + 2-Polyprenylphenol <=> H2O + NADP + 3-Polyprenylcatechol  (cytosol)
   Genes: ebg:FAI37_10820

31. chorismate pyruvate-lyase (4-hydroxybenzoate-forming), EC 4.1.3.40
   Chorismate => Pyruvate + 4-Hydroxybenzoate  (cytosol)
   Genes: ecln:ECNIH4_21495